Carbon fixation in photosynthetic organisms in Gordonia sp. KTR9
Subsystem of Path2Models BMID000000142228, a genome-scale metabolic model of Gordonia sp. KTR9. It holds 19 reactions and 18 genes.
The model assigns no subsystems; reactions are grouped by the KEGG pathway of their KEGG reaction, so a group may be only a fragment of its pathway. Arrows are two-way because the pipeline did not curate directions.

reaction | equation | compartment | EC | gene rule | PMID
MNXR2184_i: D-fructose-1,6-bisphosphate D-glyceraldehyde-3-phosphate-lyase (glycerone-phosphate-forming) | D-fructofuranose 1,6-bisphosphate(4-) ⇌ D-glyceraldehyde 3-phosphate + glycerone phosphate | intracellular | 4.1.2.13 | KTR9_3988 | -
MNXR2549_i: D-glyceraldehyde-3-phosphate:NAD+ oxidoreductase (phosphorylating) | H(+) + NADH(2-) + 3-phosphonato-D-glyceroyl phosphate(4-) ⇌ D-glyceraldehyde 3-phosphate + NAD(+) + phosphate | intracellular | 1.2.1.12, 1.2.1.13, 1.2.1.59 | KTR9_2282 | -
MNXR5115_i: D-glyceraldehyde-3-phosphate aldose-ketose-isomerase | glycerone phosphate ⇌ D-glyceraldehyde 3-phosphate | intracellular | 5.3.1.1 | KTR9_2284 | -
MNXR56324_i: Sedoheptulose-7-phosphate:D-glyceraldehyde-3-phosphate glycolaldehyde transferase | sedoheptulose 7-phosphate(2-) + D-glyceraldehyde 3-phosphate ⇌ D-xylulose 5-phosphate(2-) + D-ribose 5-phosphate | intracellular | 2.2.1.1 | KTR9_1098 or KTR9_1099 or KTR9_2291 | -
MNXR55894_i: D-ribose-5-phosphate aldose-ketose-isomerase | D-ribulose 5-phosphate(2-) ⇌ D-ribose 5-phosphate | intracellular | 5.3.1.20, 5.3.1.6 | KTR9_1971 | -
MNXR4653_i: D-Ribulose-5-phosphate 3-epimerase | D-xylulose 5-phosphate(2-) ⇌ D-ribulose 5-phosphate(2-) | intracellular | 5.1.3.1 | KTR9_2272 | -
MNXR35646_i: D-Fructose 6-phosphate:D-glyceraldehyde-3-phosphate glycolaldehyde transferase | D-xylulose 5-phosphate(2-) + D-erythrose 4-phosphate(2-) ⇌ D-glyceraldehyde 3-phosphate + beta-D-fructofuranose 6-phosphate(2-) | intracellular | 2.2.1.1 | KTR9_1098 or KTR9_1099 or KTR9_2291 | -
MNXR2550_i: D-glyceraldehyde-3-phosphate:NADP+ oxidoreductase (phosphorylating) | H(+) + 3-phosphonato-D-glyceroyl phosphate(4-) + NADPH ⇌ NADP(+) + D-glyceraldehyde 3-phosphate + phosphate | intracellular | 1.2.1.13, 1.2.1.59 | KTR9_2282 | -
MNXR3468_i: (S)-malate:NADP+ oxidoreductase | H(+) + oxaloacetate + NADPH ⇌ NADP(+) + (S)-malate | intracellular | 1.1.1.299, 1.1.1.82 | KTR9_2656 | -
MNXR3464_i: (S)-malate:NAD+ oxidoreductase | H(+) + NADH(2-) + oxaloacetate ⇌ NAD(+) + (S)-malate | intracellular | 1.1.1.299, 1.1.1.37, 1.1.1.38 | KTR9_2656 | -
MNXR3470_i: (S)-malate:NAD+ oxidoreductase (decarboxylating) | NAD(+) + (S)-malate ⇌ NADH(2-) + CO(2) + pyruvate | intracellular | 1.1.1.38, 1.1.1.39, 1.1.1.40, 4.1.1.3 | KTR9_0463 | -
MNXR4381_i: phosphate:oxaloacetate carboxy-lyase (adding phosphate;phosphoenolpyruvate-forming) | H(+) + oxaloacetate + phosphate ⇌ CO(2) + H2O + phosphoenolpyruvate | intracellular | 4.1.1.31 | KTR9_2286 or KTR9_4320 | -
MNXR4589_i: 3-phospho-D-glycerate carboxy-lyase (dimerizing; D-ribulose-1,5-bisphosphate-forming) | 2 H(+) + 2 3-phospho-D-glycerate ⇌ D-ribulose 1,5-bisphosphate(4-) + CO(2) + H2O | intracellular | 4.1.1.39 | KTR9_2562 | -
MNXR4383_i: ATP:oxaloacetate carboxy-lyase (transphosphorylating;phosphoenolpyruvate-forming) | CO(2) + ADP + phosphoenolpyruvate ⇌ ATP + oxaloacetate | intracellular | 4.1.1.49 | KTR9_2286 or KTR9_4320 | -
MNXR32641_i: L-Aspartate:2-oxoglutarate aminotransferase | oxaloacetate + L-glutamate ⇌ 2-oxoglutarate + L-aspartate(1-) | intracellular | 2.6.1.1 | KTR9_4205 | -
MNXR32635_i: L-Alanine:2-oxoglutarate aminotransferase | pyruvate + L-glutamate ⇌ 2-oxoglutarate + L-alanine zwitterion | intracellular | 2.6.1.2 | KTR9_4205 or KTR9_2091 | -
MNXR39683_i: D-Fructose-1,6-bisphosphate 1-phosphohydrolase | H2O + D-fructofuranose 1,6-bisphosphate(4-) ⇌ beta-D-fructofuranose 6-phosphate(2-) + phosphate | intracellular | 3.1.3.11 | KTR9_1634 or KTR9_3278 | -
MNXR2186_i: Sedoheptulose 1,7-bisphosphate D-glyceraldehyde-3-phosphate-lyase | D-erythrose 4-phosphate(2-) + glycerone phosphate ⇌ sedoheptulose 1,7-bisphosphate(4-) | intracellular | 4.1.2.-, 4.1.2.13 | KTR9_3988 | -
MNXR4189_i: ATP:3-phospho-D-glycerate 1-phosphotransferase | 3-phosphonato-D-glyceroyl phosphate(4-) + ADP ⇌ 3-phospho-D-glycerate + ATP | intracellular | 2.7.2.3 | KTR9_2283 | -

Genes: KTR9_3988, KTR9_2282, KTR9_2284, KTR9_1634, KTR9_3278, KTR9_2283, KTR9_2656, KTR9_1098, KTR9_1099, KTR9_2291, KTR9_1971, KTR9_2272, KTR9_4205, KTR9_2091, KTR9_2286, KTR9_4320, KTR9_0463, KTR9_2562